Organism: Bos taurus

Inferred computationally, by protein orthology, from the curated human pathway; names of forms and residue numbers follow that pathway's proteins.

Steps, following the curated links (steps without a link are placed after those that make their inputs):

1. RAC3 GEFs activate RAC3
Reaction: GTP [cytosol] + RAC3:GDP [plasma membrane] -> RAC3:GTP [plasma membrane] + GDP [cytosol]
Enzyme or catalyst: RAC3 GEFs [cytosol], guanyl-nucleotide exchange factor activity
Where:
  RAC3:GDP = complex of RAC3, GDP
  RAC3:GTP = complex of GTP, RAC3
  RAC3 GEFs = any of Homologues of MCF2, PREX1, TRIO, VAV2, DOCK10
  Homologues of MCF2 = any of MCF2, LOC112445816
PMID: 25862245, 23255595, 18697831, 28356423, 14675773, 11704860
Leads to: step 2, step 6, step 4

2. RAC3 translocates to the endoplasmic reticulum membrane
Reaction: RAC3:GTP [plasma membrane] -> RAC3:GTP [endoplasmic reticulum membrane]
PMID: 11956649
Leads to: step 3

3. RAC3 binds ER effectors
Reaction: RAC3 endoplasmic reticulum effectors + RAC3:GTP -> RAC3:GTP:RAC3 endoplasmic reticulum effectors
Takes place in: endoplasmic reticulum membrane
Where:
  RAC3 endoplasmic reticulum effectors = any of EMD, ESYT1, LBR, RBM39(2-911), LMAN1, PGRMC2, VRK2, PalmC-YKT6
  PalmC-YKT6: with S-palmitoyl-L-cysteine at 194
  RAC3:GTP:RAC3 endoplasmic reticulum effectors = complex of RAC3 endoplasmic reticulum effectors, RAC3:GTP
PMID: 31871319, 11956649

4. RAC3 GAPs stimulate RAC3 GTPase activity
Reaction: RAC3:GTP [plasma membrane] + H2O [cytosol] -> Pi [cytosol] + RAC3:GDP [plasma membrane]
Enzyme or catalyst: RAC3 GAPs [cytosol], GTPase activator activity
Where:
  RAC3 GAPs = any of ARHGAP1, ARHGAP6, ARHGAP15, ARHGAP26, ARHGAP35, RACGAP1, ABR, ARAP2, ARAP3, ARHGAP5, ARHGAP17, ARHGAP21 homologue F1MHG5, ARHGAP32, ARHGAP39, ARHGAP42, BCR, DEPDC1B, OCRL, OPHN1, PIK3R1, PIK3R2, SRGAP2, SYDE1
PMID: 17765681, 31871319, 27713499, 9252344, 27481945, 26628301, 16777452

5. RAC3 GDIs block activation of RAC3
Reaction: RAC3:GDP [plasma membrane] + RAC3 GDIs [cytosol] -> RAC3:GDP:RAC3 GDIs [cytosol]
Where:
  RAC3 GDIs = any of ARHGDIB
  RAC3:GDP:RAC3 GDIs = complex of RAC3 GDIs, RAC3:GDP
PMID: 19269969

6. RAC3 binds effectors at the plasma membrane
Reaction: RAC3:GTP [plasma membrane] + RAC3 effectors [cytosol] -> RAC3:GTP:RAC3 effectors [plasma membrane]
Where:
  RAC3 effectors = any of NOX1 Complex, NOX2 complex, NOX3 Complex, PAK2 dimer, WAVE1 Regulatory Complex, WAVE2 Regulatory Complex, A0A3Q1MQK6, ABI2, F1MWH8, AMIGO2, BAIAP2, BAIAP2L1, BRK1, CAV1, CDC42, CDC42EP1, DEPDC1B, DIAPH3, F1MFC2, EPHA2, FERMT2, GIT1, GIT2, A0A3Q1N1U2, ITGB1, JAG1, GARRE1, LAMTOR1, MCAM, MPP7, A0A3Q1M7W5, NHS, PAK1 dimer, PAK4, A0A3Q1LUM6(1-207), RAPGEF1, SLC1A5, SLITRK3, SLITRK5, SNAP23, STBD1, SWAP70, TAOK3, TFRC(1-760), A0A3Q1LIE9
  NOX1 Complex = complex of CYBA, NOXO1, NOX1, Ghost homologue of NOXA1
  NOX2 complex = complex of NCF2, A0A3Q1MKI4, NCF1, Cytochrome b-245
  Cytochrome b-245 = complex of CYBA, CYBB, ferroheme, FAD(3-)
  ferroheme = ferroheme b(2-)
  NOX3 Complex = complex of CYBA, NOX3, NCF2, NCF1
  PAK2 dimer = complex of 2 PAK2
  WAVE1 Regulatory Complex = complex of A0A3Q1M7W5, NCKAP1L, WASF1, BRK1, ABI, CYFIP1
  ABI = any of A0A3Q1MQK6, ABI2
  WAVE2 Regulatory Complex = complex of A0A3Q1M7W5, NCKAP1L, WASF2, BRK1, ABI, CYFIP1
  DIAPH3 (as a complex) = complex of 2 DIAPH3
  PAK1 dimer = complex of 2 PAK1
  RAC3:GTP:RAC3 effectors = complex of RAC3:GTP, RAC3 effectors
PMID: 31871319, 10618392, 19534724

Genes (90): A0A3Q1LIE9, A0A3Q1LUM6, A0A3Q1M7W5, A0A3Q1MKI4, A0A3Q1MQK6, A0A3Q1N1U2, ABI2, ABR, AMIGO2, ARAP2, ARAP3, ARHGAP1, ARHGAP15, ARHGAP17, ARHGAP26, ARHGAP32, ARHGAP35, ARHGAP39, ARHGAP42, ARHGAP5, ARHGAP6, ARHGDIB, BAIAP2, BAIAP2L1, BCR, BRK1, CAV1, CDC42, CDC42EP1, CYBA, CYBB, CYFIP1, DEPDC1B, DIAPH3, DOCK10, EMD, EPHA2, ESYT1, F1MFC2, F1MHG5, F1MWH8, FERMT2, GARRE1, GIT1, GIT2, ITGB1, JAG1, LAMTOR1, LBR, LMAN1, LOC112445816, MCAM, MCF2, MPP7, NCF1, NCF2, NCKAP1L, NHS, NOX1, NOX3, NOXO1, OCRL, OPHN1, PAK1, PAK2, PAK4, PGRMC2, PIK3R1, PIK3R2, PREX1, RAC3, RACGAP1, RAPGEF1, RBM39, SLC1A5, SLITRK3, SLITRK5, SNAP23, SRGAP2, STBD1, SWAP70, SYDE1, TAOK3, TFRC, TRIO, VAV2, VRK2, WASF1, WASF2, YKT6

These steps make up the pathway: RAC3 GTPase cycle
Reactome R-BTA-9013423

Parent pathway: RHO GTPase cycle

PMID: 25309333, 31514269